Carbohydrate-active enzymes of one genome, by CAZy family (locus or protein name [GenBank protein]).
Glycoside Hydrolases (GH) in 28 proteins; GlycosylTransferases (GT) in 38 proteins; Carbohydrate Esterases (CE) in 1 proteins; Carbohydrate-Binding Modules (CBM) in 10 proteins

GH1 (8): AO080_00910 (fragment) [ALI32113.1]; AO080_01340 [ALI32186.1]; AO080_11505 [ALI34028.1]; AO080_06355 [ALI33092.1]; AO080_01345 [ALI32187.1]; AO080_06340 [ALI33089.1]; AO080_08425 [ALI33455.1]; AO080_02195 [ALI32332.1]
GH2 (1): AO080_08475 [ALI33464.1]
GH13 (1): AO080_01595 (fragment) [ALI32224.1]
GH25 (4): AO080_06190 [ALI33060.1]; AO080_09140 [ALI33596.1]; AO080_10150 [ALI33786.1]; AO080_06825 [ALI33178.1]
GH31 (1): AO080_00995 [ALI32128.1]
GH32 (1): AO080_07615 [ALI33309.1]
GH43 (1): AO080_02990 [ALI32478.1]
GH43+CBM91 (1): AO080_01685 [ALI32240.1]
GH65 (1): AO080_11245 [ALI33982.1]
GH70 (1): AO080_08035 [ALI34100.1]
GH73 (4): AO080_05375 [ALI32905.1]; AO080_09150 [ALI33598.1]; AO080_09080 [ALI33584.1]; AO080_08130 [ALI33405.1]
GH170 (1): AO080_01640 [ALI32232.1]
GHnc (2): AO080_09035 [ALI33575.1]; AO080_06145 [ALI33051.1]
GT2 (15): AO080_03150 [ALI32507.1]; AO080_09220 [ALI33610.1]; AO080_01375 [ALI32193.1]; AO080_09210 [ALI33608.1]; AO080_09070 [ALI33582.1]; AO080_04290 [ALI32716.1]; AO080_09060 [ALI33580.1]; AO080_08865 [ALI33541.1]; AO080_04270 [ALI32713.1]; AO080_03170 [ALI32511.1]; AO080_03075 [ALI32494.1]; AO080_03120 (fragment) [ALI32501.1]; AO080_08880 [ALI33544.1]; AO080_09055 [ALI33579.1]; AO080_09380 [ALI33641.1]
GT4 (13): AO080_10400 [ALI33824.1]; AO080_01170 [ALI32153.1]; AO080_04930 [ALI32835.1]; AO080_11400 [ALI34009.1]; AO080_04295 [ALI32717.1]; AO080_08890 [ALI33546.1]; AO080_00865 [ALI32104.1]; AO080_10395 [ALI33823.1]; AO080_01175 [ALI32154.1]; AO080_03165 (fragment) [ALI32510.1]; AO080_11415 [ALI34012.1]; AO080_05885 [ALI33003.1]; AO080_11845 [ALI34134.1]
GT5 (1): AO080_01605 [ALI32226.1]
GT28 (1): AO080_05705 [ALI32969.1]
GT35 (1): AO080_01600 [ALI32225.1]
GT51 (3): AO080_02300 [ALI32352.1]; AO080_09575 [ALI34108.1]; AO080_08215 [ALI33418.1]
GT111 (1): AO080_09105 [ALI33589.1]
GT113 (1): AO080_11390 [ALI34007.1]
GT119 (2): AO080_07960 [ALI33374.1]; AO080_00280 [ALI31996.1]
CE9 (1): AO080_00230 [ALI31987.1]
CBM48+GH13 (1): AO080_01620 [ALI32229.1]
CBM50 (7): AO080_04510 [ALI32757.1]; AO080_05425 [ALI32915.1]; AO080_04500 [ALI32755.1]; AO080_04505 [ALI32756.1]; AO080_06245 [ALI33071.1]; AO080_09480 [ALI33660.1]; AO080_10845 [ALI33908.1]
CBM50+CBM50 (1): AO080_04365 [ALI32729.1]

The entry described above is Weissella cibaria CH2.